Pathway: O-Antigen nucleotide sugar biosynthesis - Haliovirga abyssi
KEGG pathway haby00541
Organism: Haliovirga abyssi (Prokaryotes > Bacteria > Fusobacteriota > Haliovirga)
The steps and any description are KEGG's general ones. This genome's genes are matched to them by orthology.
Class: Metabolism > Glycan biosynthesis and metabolism

[dTDP-L-Rha biosynthesis, Glc-1P => dTDP-L-Rha (module M00793, complete in this genome)]
Step 1: D-Glucose 1-phosphate => dTDP-glucose. dTTP + D-Glucose 1-phosphate <=> Diphosphate + dTDP-glucose (R02328, EC 2.7.7.24). Catalysed by glucose-1-phosphate thymidylyltransferase: HLVA_19720.
Step 2: dTDP-glucose => dTDP-4-oxo-6-deoxy-D-glucose. dTDP-glucose <=> dTDP-4-oxo-6-deoxy-D-glucose + H2O (R06513, EC 4.2.1.46). Catalysed by dTDP-glucose 4,6-dehydratase: HLVA_03030.
Step 3: dTDP-4-oxo-6-deoxy-D-glucose <=> dTDP-4-dehydro-beta-L-rhamnose (R06514, EC 5.1.3.13). Catalysed by dTDP-4-dehydrorhamnose 3,5-epimerase: HLVA_19700.
Step 4: dTDP-4-dehydro-beta-L-rhamnose => dTDP-L-rhamnose. dTDP-L-rhamnose + NADP+ <=> dTDP-4-dehydro-beta-L-rhamnose + NADPH + H+ (R02777, EC 1.1.1.133). Catalysed by dTDP-4-dehydrorhamnose reductase: HLVA_02980.

[GDP-L-Fuc biosynthesis, GDP-Man => GDP-L-Fuc (module M01016, complete in this genome)]
Step 1: GDP-mannose => GDP-4-dehydro-6-deoxy-D-mannose. GDP-mannose <=> GDP-4-dehydro-6-deoxy-D-mannose + H2O (R00888, EC 4.2.1.47). Catalysed by GDPmannose 4,6-dehydratase: gmd (HLVA_19930).
Step 2: GDP-4-dehydro-6-deoxy-D-mannose => GDP-L-fucose. GDP-L-fucose + NADP+ <=> GDP-4-dehydro-6-deoxy-D-mannose + NADPH + H+ (R05692, EC 1.1.1.271). Catalysed by GDP-L-fucose synthase: fcl (HLVA_19900).

[UDP-ManNAcA biosynthesis, UDP-GlcNAc => UDP-ManNAcA (module M01014, complete in this genome)]
Step 1: UDP-N-acetyl-alpha-D-glucosamine <=> UDP-N-acetyl-D-mannosamine (R00420, EC 5.1.3.14). Catalysed by UDP-N-acetylglucosamine 2-epimerase (non-hydrolysing): HLVA_19840.
Step 2: UDP-N-acetyl-D-mannosamine => UDP-N-acetyl-D-mannosaminouronate. UDP-N-acetyl-D-mannosamine + 2 NAD+ + H2O <=> UDP-N-acetyl-D-mannosaminouronate + 2 NADH + 2 H+ (R03317, EC 1.1.1.336). Catalysed by UDP-N-acetyl-D-mannosaminuronic acid dehydrogenase: wecC (HLVA_19830).

[Further reactions]
* UDP-N-acetyl-alpha-D-glucosamine => UDP-2-acetamido-2,6-dideoxy-beta-L-arabino-hexos-4-ulose. UDP-N-acetyl-alpha-D-glucosamine <=> UDP-2-acetamido-2,6-dideoxy-beta-L-arabino-hexos-4-ulose + H2O (R09697, EC 4.2.1.115). Catalysed by UDP-N-acetylglucosamine 4,6-dehydratase: HLVA_17240.
* 2,4-Bis(acetamido)-2,4,6-trideoxy-beta-L-altropyranose => Pseudaminic acid. 2,4-Bis(acetamido)-2,4,6-trideoxy-beta-L-altropyranose + Phosphoenolpyruvate + H2O <=> Pseudaminic acid + Orthophosphate (R09841, EC 2.5.1.97). Catalysed by pseudaminic acid synthase: HLVA_17210.
* D-Mannose 1-phosphate <=> GDP-mannose. GTP + D-Mannose 1-phosphate <=> Diphosphate + GDP-mannose (R00885, EC 2.7.7.13). Catalysed by mannose-1-phosphate guanylyltransferase: HLVA_16320.
* D-Glucose 1-phosphate <=> UDP-glucose. UTP + D-Glucose 1-phosphate <=> Diphosphate + UDP-glucose (R00289, EC 2.7.7.9). Catalysed by UTP--glucose-1-phosphate uridylyltransferase: HLVA_12420.
* N-Acetyl-alpha-D-glucosamine 1-phosphate => UDP-N-acetyl-alpha-D-glucosamine. UTP + N-Acetyl-alpha-D-glucosamine 1-phosphate <=> Diphosphate + UDP-N-acetyl-alpha-D-glucosamine (R00416, EC 2.7.7.23). Catalysed by bifunctional UDP-N-acetylglucosamine pyrophosphorylase / glucosamine-1-phosphate N-acetyltransferase: glmU (HLVA_12760).

[Other genes on the map]
* HLVA_06640: UDP-glucose 4-epimerase [K01784; EC 5.1.3.2]
* pmi (HLVA_22810): mannose-6-phosphate isomerase, class I [K01809; EC 5.3.1.8]

[Modules complete in this genome]
* CMP-KDO biosynthesis, ribulose-5P => CMP-KDO (M00063)
* ADP-LDmanHep biosynthesis, sedoheptulose-7P => ADP-LDmanHep (M00064)
* dTDP-L-Rha biosynthesis, Glc-1P => dTDP-L-Rha (M00793)
* GDP-L-Fuc biosynthesis, GDP-Man => GDP-L-Fuc (M01016)
* GDP-DDmanHep biosynthesis, sedoheptulose-7P => GDP-DDmanHep (M01028)
* UDP-ManNAcA biosynthesis, UDP-GlcNAc => UDP-ManNAcA (M01014)
